A KEGG organism pathway
Organism: Tardibacter chloracetimidivorans (Prokaryotes > Bacteria > Alphaproteobacteria > Tardibacter)
The steps and any description are KEGG's general ones. This genome's genes are matched to them by orthology.

Reactions:
  D-Glucose 1-phosphate => UDP-glucose. UTP + D-Glucose 1-phosphate <=> Diphosphate + UDP-glucose (R00289, EC 2.7.7.9). Catalysed by UTP--glucose-1-phosphate uridylyltransferase: BSL82_12450.
  D-Glucose 1-phosphate => CDP-glucose. CTP + D-Glucose 1-phosphate <=> Diphosphate + CDP-glucose (R00956, EC 2.7.7.33). Catalysed by glucose-1-phosphate cytidylyltransferase: BSL82_03185.
  D-Glucose => D-Glucose 6-phosphate. ATP + D-Glucose <=> ADP + D-Glucose 6-phosphate (R00299, EC 2.7.1.2). Catalysed by glucokinase: BSL82_09305.
  UDP-glucose + D-Glucose 6-phosphate => alpha,alpha'-Trehalose 6-phosphate. UDP-glucose + alpha-D-Glucose 6-phosphate <=> UDP + alpha,alpha'-Trehalose 6-phosphate (R02737, EC 2.4.1.15). Catalysed by trehalose 6-phosphate synthase: BSL82_09320.
  alpha,alpha'-Trehalose 6-phosphate => alpha,alpha-Trehalose. alpha,alpha'-Trehalose 6-phosphate + H2O <=> alpha,alpha-Trehalose + Orthophosphate (R02778, EC 3.1.3.12). Catalysed by trehalose 6-phosphate phosphatase: BSL82_09310.
  Maltose => D-Glucose. Maltose + H2O <=> 2 D-Glucose (R00028, EC 3.2.1.20). Catalysed by alpha-glucosidase: BSL82_06170.
  Sucrose => D-Glucose + D-Fructose. Sucrose + H2O <=> D-Fructose + D-Glucose (R00801, EC 3.2.1.20). Catalysed by alpha-glucosidase: BSL82_06170.
  D-Fructose => D-Fructose 6-phosphate. ATP + D-Fructose <=> ADP + D-Fructose 6-phosphate (R00760, EC 2.7.1.4). Catalysed by fructokinase: BSL82_12370.

Name of this pathway: Starch and sucrose metabolism - Tardibacter chloracetimidivorans
KEGG pathway sphj00500
Class: Metabolism > Carbohydrate metabolism
